AGORA2 Klebsiella oxytoca ERR2221399: Pyruvate metabolism
Organism: Klebsiella oxytoca ERR2221399
27 reactions and 51 genes.
Reactions are grouped by the subsystem they have in other AGORA2 strains.

1. aldehyde dehydrogenase (aminoacetaldehyde, nad[c]), EC 1.2.1.3
   Aminoacetaldehyde + H2O + NAD+ ⇌ Glycine + 2 H+ + NADH  (cytoplasm)
   Genes: ERR2221399.contigs.RAST.CDS.2654 or ERR2221399.contigs.RAST.CDS.1277 or ERR2221399.contigs.RAST.CDS.2940
   MetaNetX MNXR27865

2. acetoin dehydrogenase, EC 1.1.1.5
   (R)-Acetoin + NAD+ → Diacetyl + H+ + NADH  (cytoplasm)
   Genes: ERR2221399.contigs.RAST.CDS.4973
   MetaNetX MNXR15024

3. 2-Oxogluterate synthase, EC 1.2.4.2, 1.8.1.4, 2.3.1.61
   CO2 + NADH + Succinyl-CoA → 2-Oxoglutarate + CoA + NAD+  (cytoplasm)
   Genes: ERR2221399.contigs.RAST.CDS.4247 or ERR2221399.contigs.RAST.CDS.4248
   MetaNetX MNXR595

4. alcohol dehydrogenase (glycerol), EC 1.1.1.1
   D-Glyceraldehyde + H+ + NADH ⇌ Glycerol + NAD+  (cytoplasm)
   Genes: ERR2221399.contigs.RAST.CDS.5490 or ERR2221399.contigs.RAST.CDS.3179 or ERR2221399.contigs.RAST.CDS.5793 or ERR2221399.contigs.RAST.CDS.5866 or ERR2221399.contigs.RAST.CDS.5083 or ERR2221399.contigs.RAST.CDS.5334 or ERR2221399.contigs.RAST.CDS.5335 or ERR2221399.contigs.RAST.CDS.5488 or ERR2221399.contigs.RAST.CDS.5425 or ERR2221399.contigs.RAST.CDS.4720
   MetaNetX MNXR68334

5. Lactaldehyde Dehydrogenase, EC 1.2.1.22
   H2O + (S)-lactaldehyde + NAD+ → 2 H+ + L-lactate + NADH  (cytoplasm)
   Genes: ERR2221399.contigs.RAST.CDS.2705 or ERR2221399.contigs.RAST.CDS.3303
   Rhea 14280; KEGG R01446; MetaNetX MNXR101018

6. L-Lactate dehydrogenase, irreversible
   2 Ferricytochrome c + L-lactate → 2 Ferrocytochrome C + 2 H+ + Pyruvate  (cytoplasm)
   Genes: ERR2221399.contigs.RAST.CDS.4716 or ERR2221399.contigs.RAST.CDS.5718

7. D-Lactate Dehydrogenase, EC 1.1.1.28
   D-lactate + NAD+ ⇌ H+ + NADH + Pyruvate  (cytoplasm)
   Genes: ERR2221399.contigs.RAST.CDS.3358 or ERR2221399.contigs.RAST.CDS.1437
   Rhea 16372; KEGG R00704; MetaNetX MNXR101037

8. pyruvate formate lyase, EC 2.3.1.54
   CoA + Pyruvate → Acetyl-CoA + Formate  (cytoplasm)
   Genes: ERR2221399.contigs.RAST.CDS.3915 or ERR2221399.contigs.RAST.CDS.4468 or ERR2221399.contigs.RAST.CDS.3558 or ERR2221399.contigs.RAST.CDS.2440 or ERR2221399.contigs.RAST.CDS.4382 or ERR2221399.contigs.RAST.CDS.3559 or ERR2221399.contigs.RAST.CDS.4467 or ERR2221399.contigs.RAST.CDS.4383 or ERR2221399.contigs.RAST.CDS.3916
   MetaNetX MNXR4175

9. acetaldehyde dehydrogenase (acetylating), EC 1.2.1.10
   Acetaldehyde + CoA + NAD+ ⇌ Acetyl-CoA + H+ + NADH  (cytoplasm)
   Genes: ERR2221399.contigs.RAST.CDS.5490 or ERR2221399.contigs.RAST.CDS.3912 or ERR2221399.contigs.RAST.CDS.2307 or ERR2221399.contigs.RAST.CDS.5083 or ERR2221399.contigs.RAST.CDS.5488
   MetaNetX MNXR353

10. Acetyl-CoA:carbon-dioxide ligase (ADP-forming), EC 6.4.1.2
   Acetyl-CoA + Carboxybiotin-carboxyl-carrier protein → Holocarboxylase (biotin covalent bound to Lys residue of apoC) + Malonyl-CoA  (cytoplasm)
   Genes: ERR2221399.contigs.RAST.CDS.2227 and ERR2221399.contigs.RAST.CDS.1256
   MetaNetX MNXR48676

11. Pyruvate-flavodoxin oxidoreductase (EC 1.2.7.-), EC 1.2.7.1
   Acetyl-CoA + CO2 + Reduced ferredoxin ⇌ CoA + Oxidized ferredoxin + H+ + Pyruvate  (cytoplasm)
   Genes: ERR2221399.contigs.RAST.CDS.3377
   MetaNetX MNXR84837

12. pyruvate oxidase, EC 1.2.2.2
   H2O + Pyruvate + Ubiquinone-8 → Acetate + CO2 + Ubiquinol-8  (cytoplasm)
   Genes: ERR2221399.contigs.RAST.CDS.4431
   MetaNetX MNXR55841

13. acetate kinase, EC 2.7.2.1
   Acetate + ATP ⇌ Acetyl phosphate + ADP  (cytoplasm)
   Genes: ERR2221399.contigs.RAST.CDS.2195
   MetaNetX MNXR390

14. acylphosphatase (2), EC 3.6.1.7
   Acetyl phosphate + H2O → Acetate + H+ + phosphate  (cytoplasm)
   Genes: ERR2221399.contigs.RAST.CDS.3622
   MetaNetX MNXR461

15. phosphotransacetylase, EC 2.3.1.8
   Acetyl-CoA + phosphate ⇌ Acetyl phosphate + CoA  (cytoplasm)
   Genes: ERR2221399.contigs.RAST.CDS.2196
   MetaNetX MNXR4502

16. pyruvate decarboxylase, EC 4.1.1.1
   H+ + Pyruvate → Acetaldehyde + CO2  (cytoplasm)
   Genes: ERR2221399.contigs.RAST.CDS.2258
   MetaNetX MNXR4550

17. Formate-hydrogen lyase, EC 1.2.1.2, 1.12.1.2
   Formate + H+ → CO2 + Hydrogen  (cytoplasm)
   MetaNetX MNXR68996

18. L-Lactate dehydrogenase (ubiquinone), EC 1.1.2.3
   L-lactate + Ubiquinone-8 → Pyruvate + Ubiquinol-8  (cytoplasm)
   Genes: ERR2221399.contigs.RAST.CDS.5718 or ERR2221399.contigs.RAST.CDS.4716
   MetaNetX MNXR55668

19. L-Lactate dehydrogenase (menaquinone), EC 1.1.2.3
   L-lactate + Menaquinone 8 → Menaquinol 8 + Pyruvate  (cytoplasm)
   Genes: ERR2221399.contigs.RAST.CDS.4716 or ERR2221399.contigs.RAST.CDS.5718
   MetaNetX MNXR69304

20. Malic Enzyme (NADP), EC 1.1.1.40
   L-malate + NADP+ → CO2 + NADPH + Pyruvate  (cytoplasm)
   Genes: ERR2221399.contigs.RAST.CDS.2315
   Rhea 18256; KEGG R00216; MetaNetX MNXR101443

21. phosphoenolpyruvate carboxylase, reversible, EC 4.1.1.31
   H+ + Oxaloacetate + phosphate ⇌ CO2 + H2O + Phosphoenolpyruvate  (cytoplasm)
   Genes: ERR2221399.contigs.RAST.CDS.2749
   MetaNetX MNXR4381

22. Dihydroxyacetone phosphotransferase, EC 2.7.1.121
   glycerone + Phosphoenolpyruvate → Dihydroxyacetone phosphate + Pyruvate  (cytoplasm)
   Genes: ERR2221399.contigs.RAST.CDS.1947 or ERR2221399.contigs.RAST.CDS.1947 or ERR2221399.contigs.RAST.CDS.1947 or ERR2221399.contigs.RAST.CDS.1946 or ERR2221399.contigs.RAST.CDS.1947 or ERR2221399.contigs.RAST.CDS.1945
   MetaNetX MNXR1539

23. Methylglyoxal Synthase, EC 4.2.3.3
   Dihydroxyacetone phosphate → methylglyoxal + phosphate  (cytoplasm)
   Genes: ERR2221399.contigs.RAST.CDS.4519
   Rhea 17940; KEGG R01016; MetaNetX MNXR101551

24. Lactoylglutathione Lyase, EC 4.4.1.5
   Reduced glutathione + methylglyoxal → (R)-S-lactoylglutathionate(1-)  (cytoplasm)
   Genes: ERR2221399.contigs.RAST.CDS.1330 or ERR2221399.contigs.RAST.CDS.584 or ERR2221399.contigs.RAST.CDS.4912
   Rhea 19072; KEGG R02530; MetaNetX MNXR100355

25. Hydroxyacylglutathione Hydrolase, EC 3.1.2.6
   H2O + (R)-S-lactoylglutathionate(1-) → Reduced glutathione + H+ + D-lactate  (cytoplasm)
   Genes: ERR2221399.contigs.RAST.CDS.812
   Rhea 25248; KEGG R01736; MetaNetX MNXR100353

26. D-Lactate dehydrogenase irreversible, EC 1.1.2.4, 1.1.2.5
   2 Ferricytochrome c + D-lactate → 2 Ferrocytochrome C + 2 H+ + Pyruvate  (cytoplasm)
   Genes: ERR2221399.contigs.RAST.CDS.1437 or ERR2221399.contigs.RAST.CDS.3358
   MetaNetX MNXR68632

27. D-lactate dehydrogenase, EC 1.1.2.4
   D-lactate + Ubiquinone-8 → Pyruvate + Ubiquinol-8  (cytoplasm)
   Genes: ERR2221399.contigs.RAST.CDS.3358 or ERR2221399.contigs.RAST.CDS.1437
   MetaNetX MNXR69308

Genes: ERR2221399.contigs.RAST.CDS.2654, ERR2221399.contigs.RAST.CDS.1277, ERR2221399.contigs.RAST.CDS.2940, ERR2221399.contigs.RAST.CDS.5490, ERR2221399.contigs.RAST.CDS.3912, ERR2221399.contigs.RAST.CDS.2307, ERR2221399.contigs.RAST.CDS.5083, ERR2221399.contigs.RAST.CDS.5488, ERR2221399.contigs.RAST.CDS.2227, ERR2221399.contigs.RAST.CDS.1256, ERR2221399.contigs.RAST.CDS.2195, ERR2221399.contigs.RAST.CDS.4973, ERR2221399.contigs.RAST.CDS.3622, ERR2221399.contigs.RAST.CDS.4247, ERR2221399.contigs.RAST.CDS.4248, ERR2221399.contigs.RAST.CDS.3179, ERR2221399.contigs.RAST.CDS.5793, ERR2221399.contigs.RAST.CDS.5866, ERR2221399.contigs.RAST.CDS.5334, ERR2221399.contigs.RAST.CDS.5335, ERR2221399.contigs.RAST.CDS.5425, ERR2221399.contigs.RAST.CDS.4720, ERR2221399.contigs.RAST.CDS.1947, ERR2221399.contigs.RAST.CDS.1946, ERR2221399.contigs.RAST.CDS.1945, ERR2221399.contigs.RAST.CDS.1437, ERR2221399.contigs.RAST.CDS.3358, ERR2221399.contigs.RAST.CDS.812, ERR2221399.contigs.RAST.CDS.2705, ERR2221399.contigs.RAST.CDS.3303, ERR2221399.contigs.RAST.CDS.1330, ERR2221399.contigs.RAST.CDS.584, ERR2221399.contigs.RAST.CDS.4912, ERR2221399.contigs.RAST.CDS.4716, ERR2221399.contigs.RAST.CDS.5718, ERR2221399.contigs.RAST.CDS.2315, ERR2221399.contigs.RAST.CDS.4519, ERR2221399.contigs.RAST.CDS.3915, ERR2221399.contigs.RAST.CDS.4468, ERR2221399.contigs.RAST.CDS.3558, ERR2221399.contigs.RAST.CDS.2440, ERR2221399.contigs.RAST.CDS.4382, ERR2221399.contigs.RAST.CDS.3559, ERR2221399.contigs.RAST.CDS.4467, ERR2221399.contigs.RAST.CDS.4383, ERR2221399.contigs.RAST.CDS.3916, ERR2221399.contigs.RAST.CDS.3377, ERR2221399.contigs.RAST.CDS.4431, ERR2221399.contigs.RAST.CDS.2749, ERR2221399.contigs.RAST.CDS.2196, ERR2221399.contigs.RAST.CDS.2258